Alternate Carbon Metabolism in Streptomyces hokutonensis R1 NS 10
Subsystem of EMBL GEMs Streptomyces hokutonensis R1 NS 10, a genome-scale metabolic model of Streptomyces hokutonensis R1 NS 10. It holds 132 reactions and 162 genes.
The model file names no subsystems; reactions are grouped by the subsystem or pathway that their identifiers have in BiGG, VMH, KEGG or MetaCyc, so a group may be only a fragment of its pathway.

1. S-Propane-1,2-diol facilitated transport (12PPDt)
   (S)-Propane-1,2-diol [extracellular space] ⇌ (S)-Propane-1,2-diol [cytosol]
   Genes: WP_019073873.1

2. Lacaldehyde reductase (S-propane-1,2-diol forming) (LCARS), EC 1.1.1.77
   H+ + L-Lactaldehyde + NADH ⇌ (S)-Propane-1,2-diol + NAD+  (cytosol)
   Genes: WP_019069128.1 or WP_019069274.1

3. 2-dehydro-D-gluconate reductase (NADH) (2DGLCNRx)
   H+ + NADH + 2-Dehydro-D-gluconate → D-Gluconate + NAD+  (cytosol)
   Genes: WP_019074847.1

4. 5-dehydro-D-gluconate reductase (5DGLCNR), EC 1.1.1.69
   5-Dehydro-D-gluconate + H+ + NADPH ⇌ D-Gluconate + NADP+  (cytosol)
   Genes: WP_019066055.1 or WP_019067125.1

5. Gluconokinase (GNK), EC 2.7.1.12
   ATP + D-Gluconate → 6-Phospho-D-gluconate + ADP + H+  (cytosol)
   Genes: WP_019066057.1

6. 2-dehydro-D-gluconate reductase (NADPH) (2DGLCNRy), EC 1.1.1.215
   H+ + NADPH + 2-Dehydro-D-gluconate → D-Gluconate + NADP+  (cytosol)
   Genes: WP_019074847.1

7. 2hh24dd hydratase (2HH24DDH1)
   H2O + 2-Hydroxyhepta-2-4-dienedioate → 2,4-Dihydroxyhept-2-enedioate  (cytosol)
   Genes: WP_019069311.1 or WP_019075076.1

8. 2,4-dihydroxyhept-2-ene-1,7-dioic acid aldolase (DHEDAA), EC 4.1.2.52
   2,4-Dihydroxyhept-2-enedioate → Pyruvate + Succinic semialdehyde  (cytosol)
   Genes: WP_019069310.1 or (WP_019067970.1 and WP_019069310.1)

9. 2-dehydro-3-deoxy-6-phosphogalactonate aldolase (DDPGALA), EC 4.1.2.55
   2-Dehydro-3-deoxy-D-galactonate 6-phosphate ⇌ Glyceraldehyde 3-phosphate + Pyruvate  (cytosol)

10. Methylisocitrate lyase (MCITL2), EC 4.1.3.30
   Methylisocitrate ⇌ Pyruvate + Succinate  (cytosol)
   Genes: WP_019069484.1 or WP_019069743.1 or WP_019075322.1

11. 3-oxoacid CoA-transferase (Succinyl-CoA: 3-methylbutanoate) (OCOAT2r)
   Succinyl-CoA + 3-Methylbutanoic acid ⇌ Succinate + Isovaleryl-CoA  (cytosol)

12. 4-methyl-2-oxopentaoate dehydrogenase (ferredoxin) (VOR1b)
   4-Methyl-2-oxopentanoate + CoA + Ferredoxin (oxidized form 4:2) ⇌ CO2 + H+ + Isovaleryl-CoA + Ferredoxin (reduced form 4:2)  (cytosol)

13. 3-methyl-2-oxopentanoate dehydrogenase (ferredoxin) (VOR3b)
   (S)-3-Methyl-2-oxopentanoate + CoA + Ferredoxin (oxidized form 4:2) ⇌ CO2 + H+ + 2-Methylbutanoyl-CoA + Ferredoxin (reduced form 4:2)  (cytosol)

14. 3-hydroxycinnamate hydroxylase (3HCINNMH), EC 1.14.13.127
   3-hydroxycinnamic acid + H+ + NADH + O2 → 2,3-dihydroxicinnamic acid + H2O + NAD+  (cytosol)
   Genes: WP_019074061.1

15. 2,3-dihydroxycinnamate 1,2-dioxygenase (DHCINDO), EC 1.13.11.16
   2,3-dihydroxicinnamic acid + O2 → H+ + 2-hydroxy-6-ketononatrienedioate  (cytosol)
   Genes: WP_019069503.1

16. 2-hydroxy-6-ketononotrienedioate hydrolase (HKNTDH), EC 3.7.1.14
   H2O + 2-hydroxy-6-ketononatrienedioate → Fumarate + H+ + 2-Oxopent-4-enoate  (cytosol)
   Genes: WP_019068098.1 or WP_019071156.1

17. 2-oxopent-4-enoate hydratase (OP4ENH), EC 4.2.1.80
   H2O + 2-Oxopent-4-enoate → 4-Hydroxy-2-oxopentanoate  (cytosol)
   Genes: WP_019069311.1 or WP_043259649.1

18. 4-hydroxy-2-oxopentanoate aldolase (HOPNTAL), EC 4.1.3.39
   4-Hydroxy-2-oxopentanoate → Acetaldehyde + Pyruvate  (cytosol)
   Genes: WP_019070179.1

19. Aldehyde dehydrogenase (acetaldehyde, NAD) (ALDD2x), EC 1.2.1.5
   Acetaldehyde + H2O + NAD+ → Acetate + 2 H+ + NADH  (cytosol)
   Genes: WP_019066941.1 or WP_019068385.1 or WP_019068513.1 or WP_019069128.1 or WP_019069318.1 or WP_019069941.1 or WP_019070235.1 or WP_019071634.1 or (WP_019068513.1 and WP_019069128.1)

20. Aldehyde dehydrogenase (acetaldehyde, NADP) (ALDD2y), EC 1.2.1.5
   Acetaldehyde + H2O + NADP+ → Acetate + 2 H+ + NADPH  (cytosol)
   Genes: WP_019069318.1

21. 3-(3-hydroxy-phenyl)propionate hydroxylase (3HPPPNH), EC 1.14.13.127
   3-(3-hydroxy-phenyl)propionate + H+ + NADH + O2 → 3-(2,3-Dihydroxyphenyl)propanoate + H2O + NAD+  (cytosol)
   Genes: WP_019074061.1

22. 2,3-dihydroxypheylpropionate 1,2-dioxygenase (HPPPNDO), EC 1.13.11.16
   3-(2,3-Dihydroxyphenyl)propanoate + O2 → H+ + 2-Hydroxy-6-oxonona-2,4-diene-1,9-dioate  (cytosol)
   Genes: WP_019069503.1

23. 2-hydroxy-6-ketonona-2,4-dienedioic acid hydrolase (HKNDDH), EC 3.7.1.14
   H2O + 2-Hydroxy-6-oxonona-2,4-diene-1,9-dioate → H+ + 2-Oxopent-4-enoate + Succinate  (cytosol)
   Genes: WP_019068098.1 or WP_019071156.1

24. Arabinose-5-phosphate isomerase (A5PISO), EC 5.3.1.13
   D-Ribulose 5-phosphate ⇌ D-Arabinose 5-phosphate  (cytosol)
   Genes: WP_026179126.1

25. Arbutin 6-phosphate glucohydrolase (AB6PGH), EC 3.2.1.86
   Arbutin 6-phosphate + H2O → D-Glucose 6-phosphate + Hydroquinone  (cytosol)
   Genes: WP_019069800.1 or WP_019071876.1 or WP_026178085.1

26. Phosphoglucomutase (PGMT), EC 5.4.2.5
   D-Glucose 1-phosphate ⇌ D-Glucose 6-phosphate  (cytosol)
   Genes: WP_019066314.1 or WP_019067946.1 or WP_019068173.1 or WP_019072560.1 or WP_019075391.1

27. Alpha,alpha-trehalose-phosphate synthase (UDP-forming) (TRE6PS), EC 2.4.1.15
   D-Glucose 6-phosphate + UDPglucose → H+ + Alpha,alpha'-Trehalose 6-phosphate + UDP  (cytosol)
   Genes: WP_051106043.1

28. Trehalose-6-phosphate hydrolase (TRE6PH), EC 3.2.1.93
   H2O + Alpha,alpha'-Trehalose 6-phosphate → D-Glucose 6-phosphate + D-Glucose  (cytosol)
   Genes: WP_019069894.1 or WP_019072621.1 or WP_019074450.1

29. Xylose isomerase (XYLI2), EC 5.3.1.5
   D-Glucose ⇌ D-Fructose  (cytosol)
   Genes: WP_019069325.1

30. Hexokinase (D-fructose:ATP) (HEX7), EC 2.7.1.4
   ATP + D-Fructose → ADP + D-Fructose 6-phosphate + H+  (cytosol)
   Genes: WP_019066445.1 or WP_019067580.1 or WP_019074095.1 or WP_026178415.1

31. Mannose-6-phosphate isomerase (MAN6PI), EC 5.3.1.8
   D-Mannose 6-phosphate ⇌ D-Fructose 6-phosphate  (cytosol)
   Genes: WP_019068430.1 or WP_019072211.1 or WP_019074182.1 or WP_019075736.1

32. Trehalose-phosphatase (TRE6PP), EC 3.1.3.12
   H2O + Alpha,alpha'-Trehalose 6-phosphate → Phosphate + Trehalose  (cytosol)
   Genes: WP_026179124.1

33. Maltose trehalose isomerase (MTI), EC 5.4.99.16
   Trehalose ⇌ Maltose  (cytosol)
   Genes: WP_019073104.1 or WP_078532460.1

34. Amylomaltase (maltotriose) (AMALT1), EC 2.4.1.25
   Maltose + Maltotriose → D-Glucose + Maltotetraose  (cytosol)
   Genes: WP_019065626.1

35. Amylomaltase (maltotetraose) (AMALT2), EC 2.4.1.25
   Maltose + Maltotetraose → D-Glucose + Maltopentaose  (cytosol)
   Genes: WP_019065626.1

36. Amylomaltase (maltopentaose) (AMALT3), EC 2.4.1.25
   Maltose + Maltopentaose → D-Glucose + Maltohexaose  (cytosol)
   Genes: WP_019065626.1

37. Amylomaltase (maltohexaose) (AMALT4), EC 2.4.1.25
   Maltose + Maltohexaose → D-Glucose + Maltoheptaose  (cytosol)
   Genes: WP_019065626.1

38. Maltodextrin glucosidase (maltoheptaose) (MLTG5), EC 3.2.1.20
   H2O + Maltoheptaose → D-Glucose + Maltohexaose  (cytosol)
   Genes: WP_019074790.1

39. Maltodextrin glucosidase (maltohexaose) (MLTG4), EC 3.2.1.20
   H2O + Maltohexaose → D-Glucose + Maltopentaose  (cytosol)
   Genes: WP_019074790.1

40. Maltodextrin glucosidase (maltopentaose) (MLTG3), EC 3.2.1.74
   H2O + Maltopentaose → D-Glucose + Maltotetraose  (cytosol)
   Genes: WP_019074790.1

41. Maltodextrin glucosidase (maltotetraose) (MLTG2)
   H2O + Maltotetraose → D-Glucose + Maltotriose  (cytosol)
   Genes: WP_019074790.1

42. Maltodextrin glucosidase (maltotriose) (MLTG1), EC 3.2.1.20
   H2O + Maltotriose → D-Glucose + Maltose  (cytosol)
   Genes: WP_019074790.1

43. N-acetylmuramate 6-phosphate hydrolase (ACM6PH), EC 4.2.1.126
   N-acetylmuramate 6-phosphate + H2O → N-Acetyl-D-glucosamine 6-phosphate + D-Lactate  (cytosol)
   Genes: WP_019072494.1

44. N-acetylglucosamine-6-phosphate deacetylase (AGDC), EC 3.5.1.25
   N-Acetyl-D-glucosamine 6-phosphate + H2O → Acetate + D-Glucosamine 6-phosphate  (cytosol)
   Genes: WP_019071965.1 or WP_019072471.1

45. Glucosamine-6-phosphate deaminase (G6PDA), EC 3.5.99.6
   D-Glucosamine 6-phosphate + H2O → D-Fructose 6-phosphate + Ammonium  (cytosol)
   Genes: WP_019069571.1 or WP_019072173.1

46. N-acetylmannosamine 6-phosphate epimerase (AMANAPEr), EC 5.1.3.9
   N-Acetyl-D-mannosamine 6-phosphate ⇌ N-Acetyl-D-glucosamine 6-phosphate  (cytosol)

47. N-Acetylneuraminate lyase (ACNML), EC 4.1.3.3
   N-Acetylneuraminate → N-Acetyl-D-mannosamine + Pyruvate  (cytosol)

48. N-acetyl-D-mannosamine kinase (AMANK), EC 2.7.1.60
   N-Acetyl-D-mannosamine + ATP → N-Acetyl-D-mannosamine 6-phosphate + ADP + H+  (cytosol)

49. Adenosine hydrolase (ADNUC), EC 3.2.2.8
   Adenosine + H2O → Adenine + D-Ribose  (cytosol)
   Genes: WP_019075052.1

50. Ribokinase (RBK), EC 2.7.1.15
   ATP + D-Ribose → ADP + H+ + Alpha-D-Ribose 5-phosphate  (cytosol)
   Genes: WP_019065725.1 or WP_019067700.1 or WP_019074095.1 or WP_019075923.1

51. Alcohol dehydrogenase (glycerol) (ALCD19), EC 1.1.1.72
   D-Glyceraldehyde + H+ + NADH ⇌ Glycerol + NAD+  (cytosol)
   Genes: WP_019072696.1 or WP_019075560.1

52. Glycerol kinase (GLYK), EC 2.7.1.30
   ATP + Glycerol → ADP + Glycerol 3-phosphate + H+  (cytosol)
   Genes: WP_019066099.1 or WP_019066491.1 or WP_019072637.1

53. Glycerol-3-phosphatase (G3PT), EC 3.1.3.21
   Glycerol 3-phosphate + H2O → Glycerol + Phosphate  (cytosol)
   Genes: WP_019066314.1 or WP_086021954.1

54. Alcohol dehydrogenase (butanol) (ALCD4), EC 1.1.1, 1.1.1.-
   NAD+ + Butanol ⇌ Butanal + H+ + NADH  (cytosol)
   Genes: WP_019072696.1

55. Aldehyde dehydrogenase (butanal, NAD) (ALDD4)
   Butanal + H2O + NAD+ → Butyrate (n-C4:0) + 2 H+ + NADH  (cytosol)
   Genes: WP_019066941.1 or WP_019070235.1

56. Aldehyde dehydrogenase (phenylacetaldehyde, NAD) (ALDD19xr), EC 1.2.1.5
   H2O + NAD+ + Phenylacetaldehyde ⇌ 2 H+ + NADH + Phenylacetic acid  (cytosol)
   Genes: WP_019066194.1 or WP_078532403.1

57. Phenylacetate-CoA ligase (PACCOAL), EC 6.2.1.30
   ATP + CoA + Phenylacetic acid → AMP + Phenylacetyl-CoA + Diphosphate  (cytosol)
   Genes: WP_019075097.1

58. Ring 1,2-phenylacetyl-CoA epoxidase (NADPH) (PACCOAE)
   H+ + NADPH + O2 + Phenylacetyl-CoA → H2O + NADP+ + Ring 1,2-epoxyphenylacetyl-CoA  (cytosol)
   Genes: WP_019075087.1 and WP_019075089.1 and WP_019075090.1 and WP_019075091.1 and WP_019075092.1

59. Ring 1,2-epoxyphenylacetyl-CoA isomerase (oxepin-CoA forming) (REPHACCOAI)
   Ring 1,2-epoxyphenylacetyl-CoA ⇌ 2-oxepin-2(3H)-ylideneacetyl-CoA  (cytosol)
   Genes: WP_019075551.1

60. Oxepin-CoA hydrolase/ 3-oxo-5,6-dehydrosuberyl-CoA semialdehyde dehydrogenase (NADP+) (OXCOAHDH)
   2-oxepin-2(3H)-ylideneacetyl-CoA + 2 H2O + NADP+ → 3-oxo-5,6-dehydrosuberyl-CoA + 2 H+ + NADPH  (cytosol)
   Genes: WP_019075699.1

61. 3-oxo-5,6-dehydrosuberyl-CoA thiolase (OXDHCOAT), EC 2.3.1.223
   3-oxo-5,6-dehydrosuberyl-CoA + CoA → 2,3-dehydroadipyl-CoA + Acetyl-CoA  (cytosol)
   Genes: WP_019075095.1 and WP_019075551.1

62. 2,3-dehydroadipyl-CoA hydratase (DHACOAH), EC 4.2.1.17
   2,3-dehydroadipyl-CoA + H2O ⇌ (3S)-3-Hydroxyadipyl-CoA  (cytosol)
   Genes: WP_019069072.1 or WP_019071324.1 or WP_019073939.1

63. 3-hydroxyadipyl-CoA dehydrogenase (NAD+) (HADPCOADH3), EC 1.1.1.35
   (3S)-3-Hydroxyadipyl-CoA + NAD+ ⇌ H+ + NADH + 3-Oxoadipyl-CoA  (cytosol)

64. Aldehyde dehydrogenase (propanal, NADP) (ALDD3y)
   H2O + NADP+ + Propanal → 2 H+ + NADPH + Propionate (n-C3:0)  (cytosol)
   Genes: WP_019069318.1

65. Acetate-CoA ligase (ADP-forming) (ACCOAL), EC 6.2.1.13
   ATP + CoA + Propionate (n-C3:0) → ADP + Phosphate + Propanoyl-CoA  (cytosol)
   Genes: WP_019070817.1

66. 2-methylcitrate synthase (MCITS), EC 2.3.3.5
   H2O + Oxaloacetate + Propanoyl-CoA → 2-Methylcitrate + CoA + H+  (cytosol)
   Genes: WP_019072934.1

67. 2-methylcitrate dehydratase (MCITD), EC 4.2.1.79
   2-Methylcitrate → Cis-2-Methylaconitate + H2O  (cytosol)

68. 2-methylisocitrate dehydratase (MICITDr), EC 4.2.1.99
   Cis-2-Methylaconitate + H2O ⇌ Methylisocitrate  (cytosol)
   Genes: WP_019070714.1

69. Phosphate acetyltransferase (PTA2), EC 2.3.1.8
   Phosphate + Propanoyl-CoA → CoA + Propanoyl phosphate  (cytosol)

70. Propionate kinase (PPAKr), EC 2.7.2.15
   ADP + Propanoyl phosphate ⇌ ATP + Propionate (n-C3:0)  (cytosol)
   Genes: WP_019073128.1 or WP_026179124.1

71. Allantoate amidohydrolase (ALLTAMH), EC 3.5.3.9
   Allantoate + 2 H+ + 2 H2O → CO2 + 2 Ammonium + (-)-Ureidoglycolate  (cytosol)
   Genes: WP_019066719.1

72. Altronate hydrolase (ALTRH), EC 4.2.1.7
   D-Altronate → 2-Dehydro-3-deoxy-D-gluconate + H2O  (cytosol)
   Genes: WP_019070192.1

73. 2-dehydro-3-deoxygluconokinase (DDGLK), EC 2.7.1.45
   2-Dehydro-3-deoxy-D-gluconate + ATP → 2-Dehydro-3-deoxy-D-gluconate 6-phosphate + ADP + H+  (cytosol)
   Genes: WP_019075301.1

74. L-arabinose isomerase (ARAI), EC 5.3.1.4
   L-Arabinose ⇌ L-Ribulose  (cytosol)
   Genes: WP_019068002.1

75. L-ribulokinase (L-ribulose) (RBK_L1), EC 2.7.1.16
   ATP + L-Ribulose → ADP + H+ + L-Ribulose 5-phosphate  (cytosol)
   Genes: WP_086021972.1

76. L-ribulose-phosphate 4-epimerase (RBP4E), EC 5.1.3.4
   L-Ribulose 5-phosphate ⇌ D-Xylulose 5-phosphate  (cytosol)
   Genes: WP_019068001.1

77. Arginine deiminase (ARGDr), EC 3.5.3.6
   L-Arginine + H2O → L-Citrulline + Ammonium  (cytosol)
   Genes: WP_019070931.1 or WP_019072565.1 or WP_026178609.1

78. 6-phospho-beta-glucosidase (BGLA1)
   H2O + 6pgg c → D-Glucose 6-phosphate + D-Glucose  (cytosol)
   Genes: WP_019069800.1 or WP_026178085.1

79. 3,5-cyclic-nucleotide phosphodiesterase (CDGUNPD)
   H2O + Cyclic diguanosine monophosphate → H+ + 5-Phosphoguanylyl(3->5)guanosine  (cytosol)
   Genes: WP_019068340.1 or WP_019072151.1 or WP_019073413.1 or WP_043259224.1 or WP_043259283.1 or WP_078532904.1

80. Cytidine hydrolase (CYTDH), EC 3.2.2.8
   Cytidine + H2O → Cytosine + D-Ribose  (cytosol)
   Genes: WP_019075052.1

81. Deoxyribokinase (DRBK), EC 2.7.1.15
   ATP + Deoxyribose → 2-Deoxy-D-ribose 5-phosphate + ADP + H+  (cytosol)
   Genes: WP_019067700.1 or WP_019075923.1

82. Deoxyribose-phosphate aldolase (DRPA), EC 4.1.2.4
   2-Deoxy-D-ribose 5-phosphate → Acetaldehyde + Glyceraldehyde 3-phosphate  (cytosol)
   Genes: WP_043259309.1

83. D(-)-tartrate dehydratase (DTARTD), EC 4.2.1.81
   D-tartrate → H2O + Oxaloacetate  (cytosol)
   Genes: WP_019072739.1

84. Beta-fructofuranosidase (FFSD), EC 3.2.1.26
   H2O + Sucrose 6-phosphate → D-Fructose + D-Glucose 6-phosphate  (cytosol)
   Genes: WP_019074241.1

85. Formyl-CoA Transferase (FORCT), EC 2.8.3.16
   Formyl-CoA + Oxalate ⇌ Formate + Oxalyl-CoA  (cytosol)
   Genes: WP_019073068.1

86. Fructose-1-phosphate kinase (FRUK), EC 2.7.1.56
   ATP + D-Fructose 1-phosphate → ADP + D-Fructose 1,6-bisphosphate + H+  (cytosol)
   Genes: WP_019066527.1 or WP_019072470.1

87. Galactarate dehydratase (GALCTD), EC 4.2.1.42
   D-Galactarate → 5-Dehydro-4-deoxy-D-glucarate + H2O  (cytosol)
   Genes: WP_019070192.1

88. 5-dehydro-4-deoxyglucarate aldolase (GLCRAL), EC 4.1.2.20
   5-Dehydro-4-deoxy-D-glucarate → 2-Hydroxy-3-oxopropanoate + Pyruvate  (cytosol)
   Genes: WP_019068217.1 or WP_019068859.1

89. Hydroxypyruvate isomerase (HPYRI), EC 5.3.1.22
   Hydroxypyruvate ⇌ 2-Hydroxy-3-oxopropanoate  (cytosol)
   Genes: WP_019071174.1

90. Tartronate semialdehyde reductase (TRSARr), EC 1.1.1.60
   2-Hydroxy-3-oxopropanoate + H+ + NADH ⇌ (R)-Glycerate + NAD+  (cytosol)
   Genes: WP_019071173.1 or WP_026178742.1

91. Galactonate dehydratase (GALCTND), EC 4.2.1.6
   D-Galactonate → 2-Dehydro-3-deoxy-D-galactonate + H2O  (cytosol)
   Genes: WP_019073582.1

92. 2-dehydro-3-deoxygalactonokinase (DDGALK), EC 2.7.1.58
   2-Dehydro-3-deoxy-D-galactonate + ATP → 2-Dehydro-3-deoxy-D-galactonate 6-phosphate + ADP + H+  (cytosol)

93. A-galactosidase (melibiose) (GALS3), EC 3.2.1.22
   H2O + Melibiose → D-Galactose + D-Glucose  (cytosol)
   Genes: WP_019065801.1 or WP_019071257.1 or WP_019074790.1

94. Galactokinase (GALKr), EC 2.7.1.6
   ATP + D-Galactose ⇌ ADP + Alpha-D-Galactose 1-phosphate + H+  (cytosol)
   Genes: WP_019066621.1

95. Glucarate dehydratase (GLCRD), EC 4.2.1.40
   D-Glucarate → 5-Dehydro-4-deoxy-D-glucarate + H2O  (cytosol)
   Genes: WP_019074094.1

96. Glucuronate isomerase (D-galacturonate) (GUI2), EC 5.3.1.12
   D-Galacturonate ⇌ D-Tagaturonate  (cytosol)

97. Tagaturonate reductase (TAGURr), EC 1.1.1.58
   D-Altronate + NAD+ ⇌ H+ + NADH + D-Tagaturonate  (cytosol)

98. Hydroxypyruvate reductase (NADH) (HPYRRx), EC 1.1.1.81
   H+ + Hydroxypyruvate + NADH → (R)-Glycerate + NAD+  (cytosol)
   Genes: WP_019068219.1 or WP_019068559.1 or WP_019074847.1

99. Hydroxypyruvate reductase (NADPH) (HPYRRy), EC 1.1.1.81
   H+ + Hydroxypyruvate + NADPH → (R)-Glycerate + NADP+  (cytosol)
   Genes: WP_019074847.1

100. L-idonate 5-dehydrogenase (IDOND), EC 1.1.1.366
   5-Dehydro-D-gluconate + H+ + NADH ⇌ L-Idonate + NAD+  (cytosol)
   Genes: WP_019066054.1

101. L-indonate 5-dehydrogenase (NADP) (IDOND2), EC 1.1.1.264
   5-Dehydro-D-gluconate + H+ + NADPH → L-Idonate + NADP+  (cytosol)
   Genes: WP_019066054.1

102. Ketoinositol reductase (INOSR)
   Myo-Inositol + NADP+ ⇌ H+ + NADPH + 2-Inosose  (cytosol)
   Genes: WP_019069222.1 or WP_026178898.1

103. B-galactosidase (LACZ), EC 3.2.1.23
   H2O + Lactose → D-Galactose + D-Glucose  (cytosol)
   Genes: WP_019065800.1 or WP_019065985.1 or WP_019071551.1

104. B-galactosidase (LACZpp), EC 3.2.1.23
   H2O + Lactose → D-Galactose + D-Glucose  (periplasm)
   Genes: WP_019065985.1 or WP_019068687.1

105. Malate decarboxylating oxidoreductase (decarboxylating) (MALDDH), EC 1.1.1.83
   D-Malate + NAD+ → CO2 + NADH + Pyruvate  (cytosol)
   Genes: WP_019074510.1

106. Methylmalonyl-CoA mutase (MMM)
   Succinyl-CoA → (S)-Methylmalonyl-CoA  (cytosol)
   Genes: WP_026178937.1

107. Methylmalonyl-CoA epimerase (MME), EC 5.1.99.1
   (R)-Methylmalonyl-CoA ⇌ (S)-Methylmalonyl-CoA  (cytosol)
   Genes: WP_019073152.1 or WP_086021989.1

108. Methylmalonyl-CoA mutase (MMM2), EC 5.4.99.2
   Succinyl-CoA → (R)-Methylmalonyl-CoA  (cytosol)
   Genes: WP_026178937.1 or (WP_019066802.1 and WP_019066896.1) or (WP_019071132.1 and WP_019071133.1)

109. 2-Oxobutanoate formate lyase (OBTFL), EC 2.3.1.54
   2-Oxobutanoate + CoA → Formate + Propanoyl-CoA  (cytosol)
   Genes: WP_019072562.1 or (WP_019072562.1 and WP_043259929.1)

110. Phosphoglycolate phosphatase (PGLYCP), EC 3.1.3.18
   2-Phosphoglycolate + H2O → Glycolate + Phosphate  (cytosol)
   Genes: WP_019070778.1 or WP_051105997.1 or WP_078532388.1

111. Glycolate oxidase (GLYCTO2)
   Glycolate + Ubiquinone-8 → Glyoxylate + Ubiquinol-8  (cytosol)
   Genes: WP_019065935.1

112. Glycolate oxidase (GLYCTO3)
   Glycolate + Menaquinone 8 → Glyoxylate + Menaquinol 8  (cytosol)
   Genes: WP_019065935.1

113. Glycolate oxidase (GLYCTO4)
   2-Demethylmenaquinone 8 + Glycolate → 2-Demethylmenaquinol 8 + Glyoxylate  (cytosol)
   Genes: WP_019065935.1

114. Phosphomannomutase (PMANM), EC 5.4.2.8
   D-Mannose 1-phosphate ⇌ D-Mannose 6-phosphate  (cytosol)
   Genes: WP_019066945.1 or WP_019072262.1 or WP_019075736.1 or WP_026179078.1

115. Mannose 6-phosphate phosphatase (MN6PP)
   H2O + D-Mannose 6-phosphate → D-Mannose + Phosphate  (cytosol)
   Genes: WP_019074946.1

116. Hexokinase (D-mannose:ATP) (HEX4), EC 2.7.1.7
   ATP + D-Mannose → ADP + H+ + D-Mannose 6-phosphate  (cytosol)
   Genes: WP_019066445.1

117. L-rhamnose isomerase (RMI), EC 5.3.1.14
   L-Rhamnose ⇌ L-Rhamnulose  (cytosol)
   Genes: WP_019068465.1

118. Rhamnulokinase (RMK), EC 2.7.1.5
   ATP + L-Rhamnulose → ADP + H+ + L-Rhamnulose 1-phosphate  (cytosol)
   Genes: WP_019068463.1

119. Rhamnulose-1-phosphate aldolase (RMPA), EC 4.1.2.19
   L-Rhamnulose 1-phosphate ⇌ Dihydroxyacetone phosphate + L-Lactaldehyde  (cytosol)

120. Lactaldehyde dehydrogenase (LCADi), EC 1.2.1.22
   H2O + L-Lactaldehyde + NAD+ → 2 H+ + L-Lactate + NADH  (cytosol)
   Genes: WP_019066941.1 or WP_019068385.1 or WP_019069318.1 or WP_019070235.1 or WP_019075560.1

121. Sucrose hydrolyzing enzyme (SUCR), EC 3.2.1.48
   H2O + Sucrose → D-Fructose + D-Glucose  (cytosol)
   Genes: WP_019074241.1

122. Taurine dioxygenase (TAUDO), EC 1.14.11.17
   2-Oxoglutarate + O2 + Taurine → Aminoacetaldehyde + CO2 + H+ + Sulfite + Succinate  (cytosol)
   Genes: WP_019065595.1 or WP_019070035.1 or WP_019071748.1

123. UDPglucose 4-epimerase (UDPG4E), EC 5.1.3.2
   UDPglucose ⇌ UDPgalactose  (cytosol)
   Genes: WP_019066006.1 or WP_019066620.1 or WP_019068917.1 or WP_019072106.1 or WP_019074590.1 or WP_019075385.1 or WP_026178334.1 or WP_026178697.1

124. Uridine hydrolase (URIH), EC 3.2.2.3
   H2O + Uridine → D-Ribose + Uracil  (cytosol)
   Genes: WP_019075052.1

125. Xylose isomerase (XYLI1), EC 5.3.1.5
   D-Xylose ⇌ D-Xylulose  (cytosol)
   Genes: WP_019069325.1

126. Xylulokinase (XYLK), EC 2.7.1.17
   ATP + D-Xylulose → ADP + H+ + D-Xylulose 5-phosphate  (cytosol)
   Genes: WP_019069324.1

127. L-xylulokinase (XYLK2), EC 2.7.1.53
   ATP + L-Xylulose → ADP + H+ + L-Xylulose 5-phosphate  (cytosol)
   Genes: WP_019065600.1

128. L-xylulose 5-phosphate 3-epimerase (X5PL3E), EC 5.1.3.22
   L-Xylulose 5-phosphate → L-Ribulose 5-phosphate  (cytosol)
   Genes: WP_019068001.1

129. Gamma-glutamyl-gamma aminobutyric acid dehydrogenase (GGGABADr), EC 1.2.1.-
   Gamma-glutamyl-gamma-butyraldehyde + H2O + NADP+ ⇌ Gamma-glutamyl-gamma aminobutyric acid + 2 H+ + NADPH  (cytosol)
   Genes: WP_019068385.1

130. Gamma-glutamyl-gamma-aminobutyric acid hydrolase (GGGABAH), EC 3.5.1.94
   Gamma-glutamyl-gamma aminobutyric acid + H2O → 4-Aminobutanoate + L-Glutamate  (cytosol)

131. Gamma glutamyl putrescine synthase (GGPTRCS), EC 6.3.1.11
   ATP + L-Glutamate + Putrescine → ADP + Gamma-glutamyl-putrescine + H+ + Phosphate  (cytosol)

132. Gamma glutamyl putrescine oxidase (GGPTRCO)
   Gamma-glutamyl-putrescine + H2O + O2 → Gamma-glutamyl-gamma-butyraldehyde + Hydrogen peroxide + Ammonium  (cytosol)
   Genes: WP_019074773.1 or WP_026179120.1

Genes: WP_019073873.1, WP_019074847.1, WP_019069311.1, WP_019075076.1, WP_019074061.1, WP_019066055.1, WP_019067125.1, WP_026179126.1, WP_019069800.1, WP_019071876.1, WP_026178085.1, WP_019070817.1, WP_019072494.1, WP_019075052.1, WP_019071965.1, WP_019072471.1, WP_019072696.1, WP_019075560.1, WP_019066194.1, WP_078532403.1, WP_019066941.1, WP_019068385.1, WP_019068513.1, WP_019069128.1, WP_019069318.1, WP_019069941.1, WP_019070235.1, WP_019071634.1, WP_019066719.1, WP_019070192.1, WP_019065626.1, WP_019068002.1, WP_019070931.1, WP_019072565.1, WP_026178609.1, WP_019068340.1, WP_019072151.1, WP_019073413.1, WP_043259224.1, WP_043259283.1, WP_078532904.1, WP_019075301.1, WP_019069072.1, WP_019071324.1, WP_019073939.1, WP_019069503.1, WP_019069310.1, WP_019067970.1, WP_019067700.1, WP_019075923.1, WP_043259309.1, WP_019072739.1, WP_019074241.1, WP_019073068.1, WP_019066527.1, WP_019072470.1, WP_019066314.1, WP_086021954.1, WP_019069571.1, WP_019072173.1, WP_019073582.1, WP_019066621.1, WP_019065801.1, WP_019071257.1, WP_019074790.1, WP_019074773.1, WP_026179120.1, WP_019068217.1, WP_019068859.1, WP_019074094.1, WP_019065935.1, WP_019066099.1, WP_019066491.1, WP_019072637.1, WP_019066057.1, WP_019066445.1, WP_019067580.1, WP_019074095.1, WP_026178415.1, WP_019068098.1, WP_019071156.1, WP_019070179.1, WP_019071174.1, WP_019068219.1, WP_019068559.1, WP_019066054.1, WP_019069222.1, WP_026178898.1, WP_019065800.1, WP_019065985.1, WP_019071551.1, WP_019068687.1, WP_019069274.1, WP_019074510.1, WP_019068430.1, WP_019072211.1, WP_019074182.1, WP_019075736.1, WP_019069484.1, WP_019069743.1, WP_019075322.1, WP_019072934.1, WP_019070714.1, WP_019073152.1, WP_086021989.1, WP_026178937.1, WP_019066802.1, WP_019066896.1, WP_019071132.1, WP_019071133.1, WP_019074946.1, WP_019073104.1, WP_078532460.1, WP_019072562.1, WP_043259929.1, WP_043259649.1, WP_019075699.1, WP_019075095.1, WP_019075551.1, WP_019075087.1, WP_019075089.1, WP_019075090.1, WP_019075091.1, WP_019075092.1, WP_019075097.1, WP_019070778.1, WP_051105997.1, WP_078532388.1, WP_019067946.1, WP_019068173.1, WP_019072560.1, WP_019075391.1, WP_019066945.1, WP_019072262.1, WP_026179078.1, WP_019073128.1, WP_026179124.1, WP_019065725.1, WP_086021972.1, WP_019068001.1, WP_019068465.1, WP_019068463.1, WP_019065595.1, WP_019070035.1, WP_019071748.1, WP_019069894.1, WP_019072621.1, WP_019074450.1, WP_051106043.1, WP_019071173.1, WP_026178742.1, WP_019066006.1, WP_019066620.1, WP_019068917.1, WP_019072106.1, WP_019074590.1, WP_019075385.1, WP_026178334.1, WP_026178697.1, WP_019069325.1, WP_019069324.1, WP_019065600.1